Ligand: MDK
Organism: Ovis aries

Receptors in cell-cell communication lists:
ALK: listed by ConnectomeDB2025; inferred from the human pair; PMID 12122009
ITGA4: listed by ConnectomeDB2025; inferred from the human pair; PMID 15466886
ITGA6: listed by ConnectomeDB2025; inferred from the human pair; PMID 15466886
ITGB1 (Integrin beta-1): listed by ConnectomeDB2025; inferred from the human pair; PMID 15466886
LRP1: listed by ConnectomeDB2025; inferred from the human pair; PMID 10772929
NOTCH2: listed by ConnectomeDB2025; inferred from the human pair; PMID 18469519
PTPRZ1: listed by ConnectomeDB2025; inferred from the human pair; PMID 10212223
RNF167: listed by ConnectomeDB2025; inferred from the human pair; PMID 36178190
SDC1: listed by ConnectomeDB2025; inferred from the human pair; PMID 15226297, 9089390
SDC3: listed by ConnectomeDB2025; inferred from the human pair; PMID 9089390
SDC4: listed by ConnectomeDB2025; inferred from the human pair; PMID 15226297, 8621465
TSPAN1: listed by ConnectomeDB2025; inferred from the human pair; PMID 18851943